Organism: Homo sapiens

Components:
S1PR1 (Sphingosine 1-phosphate receptor 1, UniProt P21453)
RNF170 (E3 ubiquitin-protein ligase RNF170, UniProt Q96K19)
TTYH2 (Protein tweety homolog 2, UniProt Q9BSA4)
COX16 (Cytochrome c oxidase assembly protein COX16 homolog, mitochondrial, UniProt Q9P0S2)

hu.MAP: huMAP3_10428.1
Evidence: machine learning method evidence used in automatic assertion (ECO:0008004)

Complex: Predicted complex COX16-RNF170-S1PR1-TTYH2
Complex Portal accession: CPX-14068